Leukotriene B4 biosynthesis in Lophotis ruficrista

Class: Lipid metabolism. Proteins placed by automatic annotation (unreviewed entries).

Member: leukotriene-A4 hydrolase (EC 3.3.2.6). Genes: Lta4h (LOPRUF_R03306, A0A7K8JIU5)
  leukotriene A4 + H2O = leukotriene B4 [RHEA:22324]
